Organism: Lysinibacillus sphaericus. Proteins placed by automatic annotation (unreviewed entries).

Sub-pathway: (S)-malate from fumarate
Step 1 of 1: fumarate hydratase (EC 4.2.1.2). Genes: fumC (FC756_22320, A0A4U2Y0B6)
  (S)-malate = fumarate + H2O [RHEA:12460]

Sub-pathway: oxaloacetate from (S)-malate (quinone route)
Step 1 of 1: malate dehydrogenase (quinone) (EC 1.1.5.4). Genes: mqo (FC756_17730, A0A4U2YQ43)
  (S)-malate + a quinone = a quinol + oxaloacetate [RHEA:46012]

Sub-pathway: isocitrate from oxaloacetate
Step 1 of 2: citrate synthase (unknown stereospecificity) (EC 2.3.3.16); citrate (Si)-synthase (EC 2.3.3.1). Genes: citZ (FC756_02495, A0A4U2ZEE7)
  oxaloacetate + acetyl-CoA + H2O = citrate + CoA + H(+) [RHEA:16845]
Step 2 of 2: aconitate hydratase (EC 4.2.1.3). Genes: acnA (FC756_15735, A0A4U2Z070)
  citrate = D-threo-isocitrate [RHEA:10336]

Sub-pathway: succinate from succinyl-CoA (ligase route)
Step 1 of 1: succinate--CoA ligase (ADP-forming) (EC 6.2.1.5); succinate--CoA ligase (GDP-forming) (EC 6.2.1.4). Genes: sucC (FC756_05255, A0A4U2ZC11), sucD (FC756_05250, A0A4V5TNU7)
  succinate + ATP + CoA = succinyl-CoA + ADP + phosphate [RHEA:17661]
  GTP + succinate + CoA = succinyl-CoA + GDP + phosphate [RHEA:22120]

Pathway: tricarboxylic acid cycle (carbohydrate metabolism) in Lysinibacillus sphaericus.
